Organism: Zygotorulaspora mrakii. Proteins placed by automatic annotation (unreviewed entries).

Member: glutamate synthase (NADPH) (EC 1.4.1.13); glutamate synthase (NADH) (EC 1.4.1.14). Genes: HG535_0B04610 (A0A7H9B0B5)
  2 L-glutamate + NADP(+) = L-glutamine + 2-oxoglutarate + NADPH + H(+) [RHEA:15501]
  2 L-glutamate + NAD(+) = L-glutamine + 2-oxoglutarate + NADH + H(+) [RHEA:13753]

Pathway: nitrogen metabolism (energy metabolism) in Zygotorulaspora mrakii.
